Path2Models BMID000000141965: Glycine, serine and threonine metabolism
Organism: Acidiphilium cryptum (strain JF-5)
46 reactions and 84 genes.
The model assigns no subsystems; reactions are grouped by the KEGG pathway of their KEGG reaction, so a group may be only a fragment of its pathway. Arrows are two-way because the pipeline did not curate directions.

1. Ectoine hydro-lyase (MNXR11716_i), EC 4.2.1.108
   H2O + ectoine zwitterion <-> N(4)-acetyl-L-2,4-diaminobutyric acid zwitterion  (intracellular)
   Genes: Acry_3010 or MetaCyc_GHET_3064_MONOMER

2. L-2,4-diaminobutyrate acetyltransferase (MNXR17043_i), EC 2.3.1.178
   H(+) + CoA + N(4)-acetyl-L-2,4-diaminobutyric acid zwitterion <-> acetyl-CoA(4-) + L-2,4-diazaniumylbutyrate  (intracellular)
   Genes: Acry_3008 or MetaCyc_GHET_3062_MONOMER

3. L-2,4-diaminobutyrate:2-oxoglutarate 4-aminotransferase (MNXR30981_i), EC 2.6.1.-, 2.6.1.76
   2-oxoglutarate + L-2,4-diazaniumylbutyrate <-> L-aspartate 4-semialdehyde + L-glutamate  (intracellular)
   Genes: Acry_3009 or MetaCyc_GHET_3063_MONOMER

4. L-Aspartate-4-semialdehyde:NADP+ oxidoreductase (phosphorylating) (MNXR832_i), EC 1.2.1.11
   H(+) + 4-phosphonato-L-aspartic acid(2-) + NADPH <-> L-aspartate 4-semialdehyde + NADP(+) + phosphate  (intracellular)
   Genes: Acry_1717 or MetaCyc_GHET_1743_MONOMER

5. L-Homoserine:NAD+ oxidoreductase (MNXR3044_i), EC 1.1.1.3
   H(+) + NADH(2-) + L-aspartate 4-semialdehyde <-> L-homoserine zwitterion + NAD(+)  (intracellular)
   Genes: Acry_1298

6. ATP:L-homoserine O-phosphotransferase (MNXR3047_i), EC 2.7.1.39
   H(+) + O-phosphonato-L-homoserine(2-) + ADP <-> ATP + L-homoserine zwitterion  (intracellular)
   Genes: Acry_1652 or MetaCyc_GHET_1675_MONOMER

7. L-homoserine:NADP+ oxidoreductase (MNXR3045_i), EC 1.1.1.3
   H(+) + L-aspartate 4-semialdehyde + NADPH <-> L-homoserine zwitterion + NADP(+)  (intracellular)
   Genes: Acry_1298 or MetaCyc_GHET_1317_MONOMER

8. p-Cumic alcohol:NADP+ oxidoreductase (MNXR947_i), EC 1.2.1.8
   H2O + betaine aldehyde + NADP(+) <-> 2 H(+) + betaine + NADPH  (intracellular)
   Genes: Acry_0990

9. p-cumic alcohol:NAD+ oxidoreductase (MNXR946_i), EC 1.2.1.3, 1.2.1.8
   H2O + betaine aldehyde + NAD(+) <-> 2 H(+) + NADH(2-) + betaine  (intracellular)
   Genes: Acry_0990 or MetaCyc_GHET_1005_MONOMER

10. Trimethylaminoacetate:L-homosysteine S-methyltransferase (MNXR949_i), EC 2.1.1.5
   homocysteine zwitterion + betaine <-> N,N-dimethylglycine zwitterion + L-methionine zwitterion  (intracellular)
   Genes: Acry_1700 or Acry_2208

11. 3-Phospho-D-glycerate:NAD+ 2-oxidoreductase (MNXR4184_i), EC 1.1.1.95
   H(+) + NADH(2-) + 3-phospho-hydroxypyruvate <-> 3-phospho-D-glycerate + NAD(+)  (intracellular)
   Genes: Acry_2572 or Acry_2650 or MetaCyc_GHET_2698_MONOMER

12. 2-Phospho-D-glycerate 2,3-phosphomutase (MNXR4195_i), EC 5.4.2.1, 5.4.2.4
   3-phospho-D-glycerate <-> 2-phospho-D-glycerate  (intracellular)
   Genes: Acry_0209 or Acry_0241 or Acry_0905 or MetaCyc_GHET_140_MONOMER or MetaCyc_GHET_212_MONOMER or MetaCyc_GHET_245_MONOMER or MetaCyc_GHET_440_MONOMER or MetaCyc_GHET_917_MONOMER

13. ATP:(R)-glycerate 2-phosphotransferase (MNXR2757_i), EC 2.7.1.165, 2.7.1.31
   H(+) + 2-phospho-D-glycerate + ADP <-> D-glycerate + ATP  (intracellular)
   Genes: MetaCyc_GHET_1176_MONOMER

14. D-Glycerate:NAD+ 2-oxidoreductase (MNXR2769_i), EC 1.1.1.26, 1.1.1.29, 1.1.1.79, 1.1.1.81
   H(+) + NADH(2-) + 3-hydroxypyruvate <-> D-glycerate + NAD(+)  (intracellular)
   Genes: Acry_1160 or Acry_2372

15. D-Glycerate:NADP+ 2-oxidoreductase (MNXR3016_i), EC 1.1.1.79, 1.1.1.81, 1.1.1.92
   H(+) + 3-hydroxypyruvate + NADPH <-> D-glycerate + NADP(+)  (intracellular)
   Genes: Acry_1160 or Acry_2372 or MetaCyc_GHET_1176_MONOMER or MetaCyc_GHET_2418_MONOMER

16. ATP:(R)-glycerate 3-phosphotransferase (MNXR2756_i), EC 2.7.1.31
   H(+) + 3-phospho-D-glycerate + ADP <-> D-glycerate + ATP  (intracellular)
   Genes: MetaCyc_GHET_1176_MONOMER

17. R08558 (MNXR18214_i), EC 1.1.1.-, 1.1.1.1
   H(+) + betaine aldehyde + NADPH <-> NADP(+) + choline  (intracellular)
   Genes: Acry_0991

18. choline:acceptor 1-oxidoreductase (MNXR56289_i), EC 1.1.99.1
   choline + an oxidized electron acceptor <-> AH2 + betaine aldehyde  (intracellular)
   Genes: Acry_0991 or MetaCyc_GHET_1006_MONOMER

19. R08557 (MNXR1151_i), EC 1.1.1.-, 1.1.1.1, 1.1.99.1
   H(+) + NADH(2-) + betaine aldehyde <-> NAD(+) + choline  (intracellular)
   Genes: Acry_0991 or MetaCyc_GHET_1006_MONOMER

20. dihydrolipoylprotein:NAD+ oxidoreductase (MNXR2572_i), EC 1.8.1.4
   H(+) + NADH(2-) + lipoylprotein <-> dihydrolipoylprotein + NAD(+)  (intracellular)
   Genes: Acry_1621 or Acry_2823

21. S-aminomethyldihydrolipoylprotein:(6S)-tetrahydrofolate aminomethyltransferase (ammonia-forming) (MNXR55550_i), EC 2.1.2.10
   NH4(+) + dihydrolipoylprotein + (6R)-5,10-methylenetetrahydrofolate <-> (6S)-5,6,7,8-tetrahydrofolate + S(8)-aminomethyldihydrolipoylprotein  (intracellular)
   Genes: Acry_0049 or Acry_2123

22. glycine:lipoylprotein oxidoreductase (decarboxylating and acceptor-aminomethylating) (MNXR55549_i), EC 1.4.4.2
   CO(2) + S(8)-aminomethyldihydrolipoylprotein <-> glycine + lipoylprotein  (intracellular)
   Genes: Acry_0051

23. L-Serine:glyoxylate aminotransferase (MNXR5465_i), EC 2.6.1.45
   L-serine + glyoxylate <-> glycine + 3-hydroxypyruvate  (intracellular)
   Genes: Acry_1369 or Acry_3418 or Acry_2123 or MetaCyc_GHET_1388_MONOMER or MetaCyc_GHET_3472_MONOMER

24. L-Allothreonine acetaldehyde-lyase (MNXR5056_i), EC 4.1.2.48, 4.1.2.49, 4.1.2.5
   glycine + acetaldehyde <-> L-allothreonine zwitterion  (intracellular)
   Genes: Acry_2826

25. sarcosine:oxygen oxidoreductase (demethylating) (MNXR4772_i), EC 1.5.3.1
   H2O + sarcosine + dioxygen <-> hydrogen peroxide + glycine + formaldehyde  (intracellular)
   Genes: Acry_0992 or Acry_0993 or Acry_0994 or Acry_0995 or Acry_2073 or MetaCyc_GHET_1007_MONOMER or MetaCyc_GHET_1008_MONOMER or MetaCyc_GHET_1009_MONOMER or MetaCyc_GHET_1010_MONOMER

26. sarcosine:electron-transfer flavoprotein oxidoreductase (demethylating) (MNXR59169_i), EC 1.5.8.3
   H2O + Electron-transferring flavoprotein + sarcosine <-> a reduced electron-transfer flavoprotein + glycine + formaldehyde  (intracellular)
   Genes: Acry_0992 or Acry_0993 or Acry_0994 or Acry_0995 or Acry_2073

27. 5,10-Methylenetetrahydrofolate:glycine hydroxymethyltransferase (MNXR2619_i), EC 2.1.2.1
   (6R)-5,10-methylenetetrahydrofolate + H2O + glycine <-> L-serine + (6S)-5,6,7,8-tetrahydrofolate  (intracellular)
   Genes: Acry_2123 or Acry_0049 or MetaCyc_GHET_2878_MONOMER or MetaCyc_GHET_2160_MONOMER

28. L-Serine:pyruvate aminotransferase (MNXR4896_i), EC 2.6.1.51
   pyruvate + L-serine <-> L-alanine zwitterion + 3-hydroxypyruvate  (intracellular)
   Genes: Acry_1369 or Acry_3418

29. O-phospho-L-serine phosphohydrolase (MNXR4486_i), EC 3.1.3.2, 3.1.3.26, 3.1.3.3, 3.1.3.8
   H2O + O-phospho-L-serine <-> L-serine + phosphate  (intracellular)
   Genes: Acry_2835 or MetaCyc_GHET_2887_MONOMER

30. L-serine ammonia-lyase (MNXR4812_i), EC 4.2.1.13, 4.3.1.15, 4.3.1.17, 4.3.1.19
   NH4(+) + pyruvate <-> L-serine  (intracellular)
   Genes: Acry_0996 or Acry_0909 or Acry_1902 or Acry_2234 or MetaCyc_GHET_1011_MONOMER

31. CDP-diacylglycerol:L-serine 3-phosphatidyltransferase (MNXR58187_i), EC 2.7.8.8
   H(+) + CMP + 3-sn-phosphatidyl-L-serine <-> a CDP-diacylglycerol + L-serine  (intracellular)
   Genes: Acry_2686 or MetaCyc_GHET_2735_MONOMER

32. L-serine hydro-lyase [adding 1-C-(indol-3-yl)glycerol 3-phosphate; L-tryptophan and glyceraldehyde-3-phosphate-forming] (MNXR5139_i), EC 4.2.1.20
   H2O + D-glyceraldehyde 3-phosphate + L-tryptophan zwitterion <-> L-serine + (1S,2R)-1-C-(indol-3-yl)glycerol 3-phosphate(2-)  (intracellular)
   Genes: Acry_1328 or Acry_1329 or MetaCyc_GHET_1347_MONOMER or MetaCyc_GHET_1348_MONOMER

33. L-serine hydro-lyase (adding homocysteine; L-cystathionine-forming) (MNXR1363_i), EC 4.2.1.22
   H2O + L-cystathionine dizwitterion <-> homocysteine zwitterion + L-serine  (intracellular)
   Genes: MetaCyc_GHET_1508_MONOMER or MetaCyc_GHET_2608_MONOMER

34. L-threonine acetaldehyde-lyase (glycine-forming) (MNXR5055_i), EC 4.1.2.48, 4.1.2.5
   glycine + acetaldehyde <-> L-threonine zwitterion  (intracellular)
   Genes: Acry_2826 or MetaCyc_GHET_2878_MONOMER

35. L-threonine ammonia-lyase (2-oxobutanoate-forming) (MNXR5058_i), EC 4.3.1.19
   NH4(+) + 2-oxobutanoate <-> L-threonine zwitterion  (intracellular)
   Genes: Acry_0909 or Acry_1902 or Acry_2234 or MetaCyc_GHET_921_MONOMER or MetaCyc_GHET_2272_MONOMER

36. O-phospho-L-homoserine phosphate-lyase (adding water;L-threonine-forming) (MNXR5064_i), EC 4.2.3.1, 4.2.99.2
   O-phosphonato-L-homoserine(2-) + H2O <-> L-threonine zwitterion + phosphate  (intracellular)
   Genes: Acry_1787 or MetaCyc_GHET_1815_MONOMER

37. L-threonine:NAD+ oxidoreductase (MNXR5057_i), EC 1.1.1.103
   2 H(+) + NADH(2-) + L-2-amino-3-oxobutanoate <-> L-threonine zwitterion + NAD(+)  (intracellular)

38. succinyl-CoA:glycine C-succinyltransferase (decarboxylating) (MNXR628_i), EC 2.3.1.37
   H(+) + glycine + succinyl-CoA(5-) <-> CoA + CO(2) + 5-aminolevulinate  (intracellular)
   Genes: Acry_0044

39. R08050 (MNXR17793_i), EC 1.14.11.-
   2-oxoglutarate + ectoine zwitterion + dioxygen <-> 5-hydroxyectoine + CO(2) + succinate(2-)  (intracellular)
   Genes: Acry_1558 or Acry_3011

40. Glycine:2-oxoglutarate aminotransferase (MNXR33777_i), EC 2.6.1.4, 2.6.1.44
   2-oxoglutarate + glycine <-> glyoxylate + L-glutamate  (intracellular)
   Genes: Acry_1369 or Acry_3418

41. 3-Phosphoserine:2-oxoglutarate aminotransferase (MNXR32268_i), EC 2.6.1.52
   2-oxoglutarate + O-phospho-L-serine <-> 3-phospho-hydroxypyruvate + L-glutamate  (intracellular)
   Genes: Acry_2651 or MetaCyc_GHET_2699_MONOMER

42. Glycine:ferricytochrome-c oxidoreductase (deaminating) (MNXR14580_i), EC 1.4.2.1
   H2O + 2 ferricytochrome c + glycine <-> 2 H(+) + NH4(+) + 2 ferrocytochrome c + glyoxylate  (intracellular)
   Genes: Acry_1369 or Acry_3418

43. glycine:oxygen oxidoreductase (deaminating) (MNXR2774_i), EC 1.4.3.19, 1.4.3.3
   H2O + glycine + dioxygen <-> NH4(+) + hydrogen peroxide + glyoxylate  (intracellular)
   Genes: Acry_1369 or Acry_3418 or MetaCyc_GHET_979_MONOMER

44. aminoacetone:oxygen oxidoreductase(deaminating) (MNXR314_i), EC 1.4.3.21, 1.4.3.4
   NH4(+) + hydrogen peroxide + methylglyoxal <-> ammonioacetone + H2O + dioxygen  (intracellular)
   Genes: Acry_1970

45. L-cystathionine cysteine-lyase (deaminating; 2-oxobutanoate-forming) (MNXR1358_i), EC 4.4.1.1
   H2O + L-cystathionine dizwitterion <-> NH4(+) + 2-oxobutanoate + L-cysteine zwitterion  (intracellular)
   Genes: MetaCyc_GHET_2608_MONOMER

46. ATP:L-aspartate 4-phosphotransferase (MNXR861_i), EC 2.7.2.4
   ATP + L-aspartate(1-) <-> 4-phosphonato-L-aspartic acid(2-) + ADP  (intracellular)
   Genes: Acry_1008 or Acry_3012 or MetaCyc_GHET_1023_MONOMER or MetaCyc_GHET_3066_MONOMER